# Protein homeostasis > ubiquitin-proteasome system > ubiquitin-fold protein conjugation > ubiquitin conjugation (ubiquitylation) > ubiquitin-ligase E3 activities

Organism: Oryza sativa ssp. japonica
Source: MapMan bin assignment (PLAZA 5.0)

Protein homeostasis > ubiquitin-proteasome system > ubiquitin-fold protein conjugation > ubiquitin conjugation (ubiquitylation) > ubiquitin-ligase E3 activities > HECT-type E3 ligase activities (8):
LOC4339037 LOC4337658 Os09g0252800 LOC4327983 LOC4352108 LOC4333737 LOC4337876 LOC4347416

Protein homeostasis > ubiquitin-proteasome system > ubiquitin-fold protein conjugation > ubiquitin conjugation (ubiquitylation) > ubiquitin-ligase E3 activities > U-Box E3 ligase activities (41):
- LOC9267566 (U-box domain-containing protein 9)
- LOC4335817 (U-box domain-containing protein 29)
- LOC4340611 (U-box domain-containing protein 39)
- LOC4330595 (putative U-box domain-containing protein 42)
- LOC4328818 (U-box domain-containing protein 4-like)
- LOC4344499 (E3 ubiquitin-protein ligase CHIP)
- LOC4344480 (U-box domain-containing protein 4)
- LOC4335543 (U-box domain-containing protein 9)
- LOC4341049 (U-box domain-containing protein 6)
- LOC4339839 (U-box domain-containing protein 12-like)
- LOC4327575 (U-box domain-containing protein 16)
- LOC4330628 (U-box domain-containing protein 11)
- LOC4340648 (U-box domain-containing protein 21)
- LOC4340750 (putative U-box domain-containing protein 42)
- LOC4345574 (U-box domain-containing protein 19)
- LOC4336814 (E3 ubiquitin-protein ligase PUB23)
- LOC4330378 (E3 ubiquitin-protein ligase PUB23)
- LOC4351974 (U-box domain-containing protein 44)
- LOC4339101 (U-box domain-containing protein 16)
- LOC4352575 (protein spotted leaf 11)
- LOC4325007 (U-box domain-containing protein 4)
- LOC4330663 (U-box domain-containing protein 21)
- LOC4325040 (U-box domain-containing protein 45)
- LOC4329585 (E3 ubiquitin-protein ligase PUB23)
- LOC4333620 (U-box domain-containing protein 44)
- LOC4332412 (protein spotted leaf 11)
- LOC4337553 (E3 ubiquitin-protein ligase CHIP)
- LOC112936149 (U-box domain-containing protein 6)
- LOC4332159 (U-box domain-containing protein 75-like)
- LOC4324796 (E3 ubiquitin-protein ligase PUB23)
- LOC4346922 (U-box domain-containing protein 19)
- LOC4330463 (U-box domain-containing protein 6)
- LOC4332204 (U-box domain-containing protein 21)
- LOC107276525 (U-box domain-containing protein 39)
- LOC4337468 (E3 ubiquitin-protein ligase PUB23)
- LOC4351568 (E3 ubiquitin-protein ligase PUB23)
- LOC4329616 (U-box domain-containing protein 25)
- LOC9269482 (U-box domain-containing protein 44)
- LOC9268476 (U-box domain-containing protein 39)
- LOC4346948 (U-box domain-containing protein 40)
- LOC4325756 (U-box domain-containing protein 43)

Protein homeostasis > ubiquitin-proteasome system > ubiquitin-fold protein conjugation > ubiquitin conjugation (ubiquitylation) > ubiquitin-ligase E3 activities > RING-domain E3 ligase activities (174):
LOC4339830, LOC9269562, LOC4349479, LOC4330383, LOC4328521, LOC4331886, LOC107278393, LOC4343169, LOC4337844, LOC4349420, LOC107277552, LOC9266295, LOC4331787, LOC4347692, LOC4327967, LOC4336823, LOC4344172, LOC4325026, LOC4328879, LOC4337598, LOC4337764, LOC107277787, LOC4330296, LOC4346894, LOC4345919,
LOC4337973, LOC4325570, LOC4346240, LOC4344608, LOC4328179, LOC107277525, LOC4324061, LOC4339152, LOC4332028, LOC4340502, LOC4334905, LOC9266525, LOC4330793, LOC9272591, Os01g0213100, LOC9269620, LOC4346254, LOC4325492, LOC4344112, LOC4329732, LOC4351343, LOC4328407, LOC9266655, LOC112937866, LOC4337211,
LOC4339540, LOC4338515, LOC4329685, LOC4331809, LOC4330972, LOC4348952, LOC4341936, LOC9270933, LOC4340574, LOC4341497, LOC4346180, LOC4348743, LOC4347629, LOC4342914, LOC4336715, LOC107280375, LOC4350904, LOC4330352, LOC4340377, LOC107275252, LOC4341212, LOC4332393, LOC9269271, LOC4349274, LOC4325572,
LOC4346916, LOC4346724, LOC4339524, LOC4338535, LOC4323873, LOC4338181, LOC107276751, LOC4330653, LOC4335822, LOC4329066, LOC4336589, LOC4332701, LOC4340173, LOC4339966, LOC107276748, LOC4326393, LOC4331167, LOC4350860, LOC4330698, LOC4343110, LOC4332849, LOC9266835, LOC107276747, LOC9269942, LOC107276749,
LOC4330702, LOC9266696, LOC9266419, LOC4336483, LOC4345102, LOC4352120, LOC107277709, LOC4332407, LOC4339072, LOC9266473, LOC4339622, LOC4347544, LOC4326477, LOC4330106, LOC4345666, LOC4343241, LOC4336703, LOC4336079, Os04g0679800, LOC9270054, LOC4337586, LOC4326041, LOC4335112, LOC4326322, LOC9270717,
LOC4325244, LOC4336897, LOC4329759, LOC4341836, LOC4345705, LOC4327774, LOC4328856, LOC4348266, LOC9268438, LOC4324295, LOC4344731, LOC4344184, LOC4332287, LOC4345870, LOC4352888, LOC4325441, LOC4341939, LOC4339820, LOC4334547, LOC4330973, LOC4336757, LOC4333163, LOC107277990, LOC4341217, LOC4324964,
LOC107277733, LOC4323902, LOC4343224, LOC4324990, LOC4352002, LOC107276761, LOC4325138, LOC4333714, LOC4335997, LOC107278261, LOC4340585, LOC9266159, LOC4330324, LOC107276750, LOC4330304, LOC107277512, LOC9271312, LOC4347741, LOC4331632, LOC107276853, LOC4340250, LOC4329673, LOC4342082, LOC4328312

Protein homeostasis > ubiquitin-proteasome system > ubiquitin-fold protein conjugation > ubiquitin conjugation (ubiquitylation) > ubiquitin-ligase E3 activities > RBR-type E3 ligase activities (20):
LOC107276191, LOC107277883, LOC112936443, LOC4332164, LOC4333494, LOC4333496, LOC4336253, LOC4336837, LOC4345732, LOC4346186, LOC4346618, LOC4347076, LOC4347077, LOC4347078, LOC4347079, LOC4347144, LOC4347561, LOC4352863, Os02g0694700, Os07g0621500

Identifier: 19.2.2.1.4
Parent bin: Protein homeostasis > ubiquitin-proteasome system > ubiquitin-fold protein conjugation > ubiquitin conjugation (ubiquitylation)
Child terms with annotated genes: Protein homeostasis > ubiquitin-proteasome system > ubiquitin-fold protein conjugation > ubiquitin conjugation (ubiquitylation) > ubiquitin-ligase E3 activities > HECT-type E3 ligase activities (8); Protein homeostasis > ubiquitin-proteasome system > ubiquitin-fold protein conjugation > ubiquitin conjugation (ubiquitylation) > ubiquitin-ligase E3 activities > U-Box E3 ligase activities (41); Protein homeostasis > ubiquitin-proteasome system > ubiquitin-fold protein conjugation > ubiquitin conjugation (ubiquitylation) > ubiquitin-ligase E3 activities > RING-domain E3 ligase activities (174); Protein homeostasis > ubiquitin-proteasome system > ubiquitin-fold protein conjugation > ubiquitin conjugation (ubiquitylation) > ubiquitin-ligase E3 activities > RBR-type E3 ligase activities (20)
